AMP biosynthesis via salvage pathway in Penicillium roqueforti FM164

Class: Purine metabolism. Proteins placed by automatic annotation (unreviewed entries).

Sub-pathway: AMP from adenine
Step 1 of 1: adenine phosphoribosyltransferase (EC 2.4.2.7). Genes: APT1 (PROQFM164_S01g002983, W6PZL7)
  AMP + diphosphate = 5-phospho-alpha-D-ribose 1-diphosphate + adenine [RHEA:16609]

Sub-pathway: AMP from adenosine
Step 1 of 1: adenosine kinase (EC 2.7.1.20). Genes: ADK (PROQFM164_S01g003311, W6Q5K3)
  adenosine + ATP = AMP + ADP + H(+) [RHEA:20824]
